Riboflavin biosynthesis in Falsibacillus albus

Class: Cofactor biosynthesis. Proteins placed by automatic annotation (unreviewed entries).

Sub-pathway: 2-hydroxy-3-oxobutyl phosphate from D-ribulose 5-phosphate
Step 1 of 1: 3,4-dihydroxy-2-butanone-4-phosphate synthase (EC 4.1.99.12); GTP cyclohydrolase II (EC 3.5.4.25). Genes: ribBA (D9X91_12130, A0A3L7JXI5)
  D-ribulose 5-phosphate = (2S)-2-hydroxy-3-oxobutyl phosphate + formate + H(+) [RHEA:18457]
  GTP + 4 H2O = 2,5-diamino-6-hydroxy-4-(5-phosphoribosylamino)-pyrimidine + formate + 2 phosphate + 3 H(+) [RHEA:23704]

Sub-pathway: 5-amino-6-(D-ribitylamino)uracil from GTP
Step 2 of 4: diaminohydroxyphosphoribosylaminopyrimidine deaminase (EC 3.5.4.26); 5-amino-6-(5-phosphoribosylamino)uracil reductase (EC 1.1.1.193). Genes: ribD (D9X91_12120, A0A3L7JWZ2)
  2,5-diamino-6-hydroxy-4-(5-phosphoribosylamino)-pyrimidine + H2O + H(+) = 5-amino-6-(5-phospho-D-ribosylamino)uracil + NH4(+) [RHEA:21868]
  5-amino-6-(5-phospho-D-ribitylamino)uracil + NADP(+) = 5-amino-6-(5-phospho-D-ribosylamino)uracil + NADPH + H(+) [RHEA:17845]

Sub-pathway: riboflavin from 2-hydroxy-3-oxobutyl phosphate and 5-amino-6-(D-ribitylamino)uracil
Step 1 of 2: 6,7-dimethyl-8-ribityllumazine synthase (EC 2.5.1.78). Genes: ribH (D9X91_12135, A0A3L7JZW5)
  (2S)-2-hydroxy-3-oxobutyl phosphate + 5-amino-6-(D-ribitylamino)uracil = 6,7-dimethyl-8-(1-D-ribityl)lumazine + phosphate + 2 H2O + H(+) [RHEA:26152]
